MapMan bin: RNA processing > RNA modification > methylthiolation
Species: Cucumis sativus L.
Database: MapMan bin assignment (PLAZA 5.0)
Identifier: 16.5.6
Parent bin: RNA processing > RNA modification
Child terms with annotated genes: RNA processing > RNA modification > methylthiolation > tRNA methylthiotransferase (1)

RNA processing > RNA modification > methylthiolation > tRNA methylthiotransferase (1):
CsaV3_5G040460
